L-glutamine biosynthesis I

Organism: Zea mays Ki3
Source: MaizeGDB_E2P2_Ki3 E2P2 pathway table (computationally predicted pathway/genome database)

Identifier: GLNSYN-PWY
Synonyms: L-glutamine - L-glutamate pathway
Pathway class: Ammonia Assimilation; L-glutamine Biosynthesis
Part of: ammonia assimilation cycle I
Linked pathways: L-glutamate -> L-glutamate Biosynthesis
Evidence in the reference record: experimental

Summary (from the reference record of this pathway):
In addition to be a building block for protein synthesis, glutamine, along with glutamate, asparagine, and aspartate are used to transport nitrogen through out the plant, and they represent 70% total free amino acids in Arabidopsis. Nitrogen is first assimilated from the soil into glutamine and glutamate via glutamine synthetase and glutamate synthase, and later into aspartate and asparagine via aspartate aminotransferase and asparagine synthetase. Plants have two types of glutamine synthetase isoenzymes: one located in the cytosol (GS1) and the other in the chloroplast (GS2). The Arabidopsis GS1 is encoded by a small family of five genes, whereas GS2 is encoded by a single gene. GS1 is the major form of glutamine synthetase detected in the root. In leaves, both GS1 and GS2 are abundant. GS1 is induced by sucrose. GS2 is induced by light (indeed phytochrome) and sucrose. The sucrose-inductions of GS1 and GS2 are at both mRNA and enzyme activity levels. In contrast, amino acids (aspartate, asparagine, glutamate and glutamine) were shown to have an antagonistic effect on the sucrose-induction of GS1 and GS2. Thus, the metabolic regulation of GS1 and GS2 in plant is controlled by the relative ratio of carbon versus nitrogen[PMID 10482686].

Reactions in order:
1. ammonium + L-glutamate + ATP => H+ + L-glutamine + ADP + phosphate (EC 6.3.1.2; GLUTAMINESYN-RXN)
   enzyme: glutamine synthetase, encoded by Zm00029ab009560, Zm00029ab048440, Zm00029ab056800, Zm00029ab196880, Zm00029ab264360, Zm00029ab335440, Zm00029ab416830, Zm00029ab416860, Zm00029ab451740, Zm00029ab460620, Zm00029ab460640, Zm00029ab461720, Zm00029ab461730

Genes (13): Zm00029ab009560, Zm00029ab048440, Zm00029ab056800, Zm00029ab196880, Zm00029ab264360, Zm00029ab335440, Zm00029ab416830, Zm00029ab416860, Zm00029ab451740, Zm00029ab460620, Zm00029ab460640, Zm00029ab461720, Zm00029ab461730
